EMBL GEMs Desulfurobacterium atlanticum DSM 15668: Threonine and Lysine Metabolism
Organism: Desulfurobacterium atlanticum DSM 15668
13 reactions and 14 genes.
The model file names no subsystems; reactions are grouped by the subsystem or pathway that their identifiers have in BiGG, VMH, KEGG or MetaCyc, so a group may be only a fragment of its pathway.

1. Aspartate kinase (ASPK), EC 2.7.2.4
   L-Aspartate + ATP ⇌ 4-Phospho-L-aspartate + ADP  (cytosol)
   Genes: WP_089322638.1

2. Aspartate-semialdehyde dehydrogenase (ASAD), EC 1.2.1.11
   L-Aspartate 4-semialdehyde + NADP+ + Phosphate ⇌ 4-Phospho-L-aspartate + H+ + NADPH  (cytosol)
   Genes: WP_089323555.1

3. L-allo-threonine dehydrogenase (ATHRDHr), EC 1.1.1.381
   L-Allo-threonine + NADP+ ⇌ L-2-Amino-3-oxobutanoate + H+ + NADPH  (cytosol)

4. Homoserine dehydrogenase (NADPH) (HSDy), EC 1.1.1.3
   L-Homoserine + NADP+ ⇌ L-Aspartate 4-semialdehyde + H+ + NADPH  (cytosol)
   Genes: WP_089322058.1

5. Dihydrodipicolinate synthase (DHDPS)
   L-Aspartate 4-semialdehyde + Pyruvate → 2,3-Dihydrodipicolinate + H+ + 2 H2O  (cytosol)
   Genes: WP_089323244.1

6. Dihydrodipicolinate reductase (NADPH) (DHDPRy), EC 1.3.1.26
   2,3-Dihydrodipicolinate + H+ + NADPH → NADP+ + 2,3,4,5-Tetrahydrodipicolinate  (cytosol)
   Genes: WP_089323242.1

7. Tetrahydrodipicolinate succinylase (THDPS), EC 2.3.1.117
   H2O + Succinyl-CoA + 2,3,4,5-Tetrahydrodipicolinate → CoA + N-Succinyl-2-L-amino-6-oxoheptanedioate  (cytosol)
   Genes: WP_089323523.1

8. Succinyldiaminopimelate transaminase (SDPTA), EC 2.6.1.17
   2-Oxoglutarate + N-Succinyl-LL-2,6-diaminoheptanedioate ⇌ L-Glutamate + N-Succinyl-2-L-amino-6-oxoheptanedioate  (cytosol)
   Genes: WP_089323728.1

9. Homoserine kinase (HSK), EC 2.7.1.39
   ATP + L-Homoserine → ADP + H+ + O-Phospho-L-homoserine  (cytosol)
   Genes: WP_089322428.1

10. Threonine synthase (THRS), EC 4.2.3.1
   H2O + O-Phospho-L-homoserine → Phosphate + L-Threonine  (cytosol)
   Genes: WP_089323245.1 or WP_089323758.1

11. Succinyl-diaminopimelate desuccinylase (SDPDS), EC 3.5.1.18
   H2O + N-Succinyl-LL-2,6-diaminoheptanedioate → LL-2,6-Diaminoheptanedioate + Succinate  (cytosol)
   Genes: WP_089322378.1

12. Diaminopimelate epimerase (DAPE), EC 5.1.1.7
   LL-2,6-Diaminoheptanedioate ⇌ Meso-2,6-Diaminoheptanedioate  (cytosol)
   Genes: WP_089323202.1

13. Diaminopimelate decarboxylase (DAPDC), EC 4.1.1.20
   Meso-2,6-Diaminoheptanedioate + H+ → CO2 + L-Lysine  (cytosol)
   Genes: WP_089322405.1 or WP_089322758.1

Genes: WP_089323555.1, WP_089322638.1, WP_089322405.1, WP_089322758.1, WP_089323202.1, WP_089323242.1, WP_089323244.1, WP_089322058.1, WP_089322428.1, WP_089322378.1, WP_089323728.1, WP_089323523.1, WP_089323245.1, WP_089323758.1